EMBL GEMs Desulfatiglans anilini DSM 4660: Folate Metabolism
Organism: Desulfatiglans anilini DSM 4660
9 reactions and 6 genes.
The model file names no subsystems; reactions are grouped by the subsystem or pathway that their identifiers have in BiGG, VMH, KEGG or MetaCyc, so a group may be only a fragment of its pathway.

1. Alkaline phosphatase  Dihydroneopterin, EC 3.1.3.1
   2-Amino-4-hydroxy-6-(erythro-1,2,3-trihydroxypropyl)dihydropteridine triphosphate + 3 H2O -> Dihydroneopterin + 2 H+ + 3 Phosphate  (cytosol)
   Genes: WP_028320110.1

2. Formate-tetrahydrofolate ligase, EC 6.3.4.3
   ATP + Formate + 5,6,7,8-Tetrahydrofolate -> 10-Formyltetrahydrofolate + ADP + Phosphate  (cytosol)
   Genes: WP_028322296.1

3. Methenyltetrahydrofolate cyclohydrolase, EC 3.5.4.9
   H2O + 5,10-Methenyltetrahydrofolate <-> 10-Formyltetrahydrofolate + H+  (cytosol)
   Genes: WP_028322071.1 or WP_028322296.1

4. Glycolaldehyde dehydrogenase, EC 1.2.1.21
   Glycolaldehyde + H2O + Nicotinamide adenine dinucleotide -> Glycolate + 2 H+ + Nicotinamide adenine dinucleotide - reduced  (cytosol)

5. Glycine Cleavage System, EC 2.1.2.10
   Glycine + Nicotinamide adenine dinucleotide + 5,6,7,8-Tetrahydrofolate -> CO2 + 5,10-Methylenetetrahydrofolate + Nicotinamide adenine dinucleotide - reduced + Ammonium  (cytosol)
   Genes: WP_028322584.1

6. Methylenetetrahydrofolate dehydrogenase (NADP), EC 1.5.1.5
   5,10-Methylenetetrahydrofolate + Nicotinamide adenine dinucleotide phosphate <-> 5,10-Methenyltetrahydrofolate + Nicotinamide adenine dinucleotide phosphate - reduced  (cytosol)
   Genes: WP_028322071.1 or WP_028322296.1

7. Tetrahydrofolate aminomethyltransferase, EC 2.1.2.10
   H2O + 5,10-Methenyltetrahydrofolate -> 5-Formyltetrahydrofolate + H+  (cytosol)
   Genes: WP_051185063.1

8. Aminomethyltransferase, EC 2.1.2.10
   5-Formyltetrahydrofolate + H+ -> H2O + 5,10-Methenyltetrahydrofolate  (cytosol)

9. 5 10 methylenetetrahydrofolatereductase  NADPH, EC 1.5.1.20
   2 H+ + 5,10-Methylenetetrahydrofolate + Nicotinamide adenine dinucleotide phosphate - reduced -> 5-Methyltetrahydrofolate + Nicotinamide adenine dinucleotide phosphate  (cytosol)
   Genes: WP_028320269.1